Organism: Pseudidiomarina halophila. Proteins placed by automatic annotation (unreviewed entries).

Sub-pathway: heme O from protoheme
Step 1 of 1: heme o synthase (EC 2.5.1.141). Genes: cyoE (CWI69_07570, A0A432XVX3)
  heme b + (2E,6E)-farnesyl diphosphate + H2O = Fe(II)-heme o + diphosphate [RHEA:28070]

Pathway: heme O biosynthesis (porphyrin-containing compound metabolism) in Pseudidiomarina halophila.
